MapMan bin: External stimuli response > pathogen > effector-triggered immunity (ETI) network > RIN4-RPM1 immune signalling
Species: Davidia involucrata
Database: MapMan bin assignment (PLAZA 5.0)
Identifier: 26.9.2.2
Parent bin: External stimuli response > pathogen > effector-triggered immunity (ETI) network
Child terms with annotated genes: External stimuli response > pathogen > effector-triggered immunity (ETI) network > RIN4-RPM1 immune signalling > CC-NLR-type effector receptor (RPM1) (8); External stimuli response > pathogen > effector-triggered immunity (ETI) network > RIN4-RPM1 immune signalling > RPM1-interacting factor (RIN4) (5); External stimuli response > pathogen > effector-triggered immunity (ETI) network > RIN4-RPM1 immune signalling > RIN4-protein kinase (RIPK) (1); External stimuli response > pathogen > effector-triggered immunity (ETI) network > RIN4-RPM1 immune signalling > RIN4-regulatory factor (GCN4) (1)

External stimuli response > pathogen > effector-triggered immunity (ETI) network > RIN4-RPM1 immune signalling > CC-NLR-type effector receptor (RPM1) (8):
Dinv20248 Dinv22106 Dinv31507 Dinv22105 Dinv22103 Dinv22856 Dinv16102 Dinv26600

External stimuli response > pathogen > effector-triggered immunity (ETI) network > RIN4-RPM1 immune signalling > RPM1-interacting factor (RIN4) (5):
Dinv13953, Dinv38201, Dinv07382, Dinv12658, Dinv19181

External stimuli response > pathogen > effector-triggered immunity (ETI) network > RIN4-RPM1 immune signalling > RIN4-protein kinase (RIPK) (1):
Dinv42397

External stimuli response > pathogen > effector-triggered immunity (ETI) network > RIN4-RPM1 immune signalling > RIN4-regulatory factor (GCN4) (1):
- Dinv25483
